# Amino acid metabolism > biosynthesis > aspartate family > aspartate-derived amino acids > lysine > diaminopimelate epimerase

Organism: Cardamine hirsuta
Source: MapMan bin assignment (PLAZA 5.0)

Genes assigned to this bin (1):
- CARHR163490

Identifier: 4.1.2.2.3.4
Parent bin: Amino acid metabolism > biosynthesis > aspartate family > aspartate-derived amino acids > lysine
